Organism: Arabidopsis thaliana
Source: MapMan bin assignment (Mercator4 X4, Ensembl Plants 39)

Genes assigned to this bin (1):
- AT3G23940 (dehydratase family)

MapMan bin: Amino acid metabolism > biosynthesis > pyruvate family > pyruvate-derived amino acids > dihydroxy-acid dehydratase
Identifier: 4.1.3.2.3
Parent bin: Amino acid metabolism > biosynthesis > pyruvate family > pyruvate-derived amino acids
